Organism: Giardia lamblia ATCC 50803. Proteins placed by automatic annotation (unreviewed entries).

Other members. Genes: GL50803_0011884 (A8B2R1)

Pathway: 5-methoxycarbonylmethyl-2-thiouridine-tRNA biosynthesis (trna modification) in Giardia lamblia ATCC 50803.
